AMP biosynthesis via salvage pathway in Panthera tigris altaica

Class: Purine metabolism. Proteins placed by automatic annotation (unreviewed entries).

Sub-pathway: AMP from adenosine
Step 1 of 1: adenosine kinase (EC 2.7.1.20). Genes: ENSPTIG00000006576.1 (A0A8C9J7M1)
  adenosine + ATP = AMP + ADP + H(+) [RHEA:20824]
